Folate polyglutamylation I

Organism: Vigna unguiculata
Source: Plant Reactome R-VUN-1119617; GO: tetrahydrofolylpolyglutamate biosynthetic process (GO:0046901)

Inferred computationally, by protein orthology, from the curated rice pathway; names of forms and residue numbers follow that pathway's proteins.

Parent pathway: Cofactor biosyntheses

Steps, following the curated links (steps without a link are placed after those that make their inputs):

Reaction 1: Glycine hydroxymethyltransferase II
Inputs: 5,10-methylene-THF + Gly + H2O
Outputs: L-Ser + THF
Takes place in: cytosol
Where:
  5,10-methylene-THF = (6R)-5,10-methylenetetrahydrofolic acid
  Gly = glycine zwitterion
  L-Ser = L-serine zwitterion
  THF = (6S)-5,6,7,8-tetrahydrofolate(2-)
Follows, from another pathway: dihydrofolate reductase (in Tetrahydrofolate biosynthesis I)

Reaction 2: Formate--tetrahydrofolate ligase
Inputs: THF + ATP + HCOOH
Outputs: ADP + Pi + 10-formyl-THF
Takes place in: cytosol
Catalyst: Vigun07g291300.v1.2, formate-tetrahydrofolate ligase activity (EC 6.3.4.3)
Where:
  HCOOH = formate
  10-formyl-THF = 10-formyltetrahydrofolate(2-)
Follows, from another pathway: Glycine hydroxymethyltransferase (in Glycine biosynthesis I)
Next: step 3

Reaction 3: an N10-formyl-tetrahydrofolate+L-glutamate+ATP->an N10-formyl-tetrahydrofolate+ADP+phosphate
Inputs: an N10-formyl-tetrahydrofolate + L-Glu + ATP
Outputs: an N10-formyl-tetrahydrofolate + ADP + Pi
Takes place in: cytosol
Catalyst: tetrahydrofolate synthase, tetrahydrofolylpolyglutamate synthase activity (EC 6.3.2.17)
Where:
  L-Glu = L-glutamate(1-)
  tetrahydrofolate synthase = any of Vigun08g152300.v1.2, Vigun03g043900.v1.2

Reaction 4: folylpolyglutamate synthetase
Inputs: ATP + a tetrahydrofolate polyglutamate + L-Glu
Outputs: ADP + Pi + a tetrahydrofolate polyglutamate
Takes place in: cytosol
Catalyst: tetrahydrofolate synthase, tetrahydrofolylpolyglutamate synthase activity (EC 6.3.2.17)
Follows, from another pathway: Glycine hydroxymethyltransferase (in Glycine biosynthesis I); dihydrofolate reductase (in Tetrahydrofolate biosynthesis I)

Reaction 5: a 5,10-methylene-tetrahydrofolate+L-glutamate+ATP->a 5,10-methylene-tetrahydrofolate+phosphate+ADP
Inputs: 5,10-methylenetetrahydrofolate(2-) + L-Glu + ATP
Outputs: 5,10-methylenetetrahydrofolate(2-) + Pi + ADP
Takes place in: cytosol
Catalyst: tetrahydrofolate synthase, tetrahydrofolylpolyglutamate synthase activity (EC 6.3.2.17)
Where:
  5,10-methylenetetrahydrofolate(2-) = (6R)-5,10-methylenetetrahydrofolate(2-)
Follows, from another pathway: Glycine hydroxymethyltransferase (in Glycine biosynthesis I)

Participating genes (3): Vigun03g043900.v1.2, Vigun07g291300.v1.2, Vigun08g152300.v1.2